# Fanconi anemia pathway - Platalea leucorodia (Eurasian spoonbill)
KEGG pathway plec03460
Organism: Platalea leucorodia (Eurasian spoonbill) (Eukaryotes > Animals > Birds > Pelecaniformes)
Genes are placed on KEGG's reference pathway by orthology. The organism may not use every step.
Only part of this genome's gene assignments is listed here.
Class: Genetic Information Processing > Replication and repair

[Interactions and regulation (reference wiring, genes placed by orthology)]
* WDR48 inhibits FANCL.
* TELO2 activates ATR.
* BRCA2 activates RAD51.

[Genes]
* REV3L (309587921): DNA polymerase zeta [K02350; EC 2.7.7.7]
* TOP3A (309590428): DNA topoisomerase III [K03165; EC 5.6.2.1]
* TOP3B (309596705): DNA topoisomerase III [K03165; EC 5.6.2.1]
* RAD51 (309593018): DNA repair protein RAD51 [K04482]
* ATR (309594097): serine/threonine-protein kinase ATR [K06640; EC 2.7.11.1]
* BRCA2 (309586777): breast cancer 2 susceptibility protein [K08775]
* FANCL (309588369): E3 ubiquitin-protein ligase FANCL [K10606; EC 2.3.2.27]
* FANCC (309602545): fanconi anemia group C protein [K10890]
* TELO2 (309591353): telomere length regulation protein [K11137]
* WDR48 (309594540): WD repeat-containing protein 48 [K15361]
* POLN (309592635): DNA polymerase nu [K16618; EC 2.7.7.7]
